# Protein biosynthesis > mRNA quality control > Exon Junction complex (EJC) > peripheral components > component SRm160

Organism: Ceratophyllum demersum
Source: MapMan bin assignment (PLAZA 5.0)

Genes assigned to this bin (2):
- CDE07G0344
- CDE06G0141

Identifier: 17.3.1.2.2
Parent bin: Protein biosynthesis > mRNA quality control > Exon Junction complex (EJC) > peripheral components
